One subsystem of Flavobacterium_frigidarium_A3_bc50_testmultiplegenomes (TheMEMOLab/SalmonMicrobialGenomeAtlas_SMGA), a genome-scale metabolic model of Flavobacterium frigidarium: 18 reactions and 16 genes.
The model file names no subsystems; reactions are grouped by the subsystem or pathway that their identifiers have in BiGG, VMH, KEGG or MetaCyc, so a group may be only a fragment of its pathway.

1. Phosphoenolpyruvate D erythrose 4 phosphate C 1 carboxyvinyltransferase phosphate hydrolysing 2 carboxy 2 oxoethyl forming, EC 2.5.1.54, 4.1.2.15
   H2O + Phosphoenolpyruvate + D-Erythrose 4-phosphate => Phosphate + 2-Dehydro-3-deoxy-D-arabino-heptonate 7-phosphate  (cytosol)
   Genes: Flavobacterium_frigidarium_A3_bc50__testmultiplegenomes.RAST.CDS.633

2. 2 Dehydro 3 deoxy D arabino heptonate 7 phosphate phosphate lyase cyclyzing, EC 4.2.3.4
   2-Dehydro-3-deoxy-D-arabino-heptonate 7-phosphate => Phosphate + 3-Dehydroquinate  (cytosol)
   Genes: Flavobacterium_frigidarium_A3_bc50__testmultiplegenomes.RAST.CDS.1888

3. 3 Dehydroquinate hydro lyase, EC 4.2.1.10
   3-Dehydroquinate => H2O + 3-Dehydroshikimate  (cytosol)
   Genes: Flavobacterium_frigidarium_A3_bc50__testmultiplegenomes.RAST.CDS.910

4. Shikimate NADP plus 3 oxidoreductase, EC 1.1.1.25, 1.1.1.282
   Nicotinamide adenine dinucleotide phosphate + Shikimate <=> H+ + Nicotinamide adenine dinucleotide phosphate - reduced + 3-Dehydroshikimate  (cytosol)
   Genes: Flavobacterium_frigidarium_A3_bc50__testmultiplegenomes.RAST.CDS.2422

5. ATP shikimate 3 phosphotransferase, EC 2.7.1.71
   ATP + Shikimate => H+ + ADP + Shikimate 5-phosphate  (cytosol)
   Genes: Flavobacterium_frigidarium_A3_bc50__testmultiplegenomes.RAST.CDS.971

6. Phosphoenolpyruvate 3 phosphoshikimate 5 O 1 carboxyvinyl transferase, EC 2.5.1.19
   Phosphoenolpyruvate + Shikimate 5-phosphate <=> Phosphate + 5-O-(1-Carboxyvinyl)-3-phosphoshikimate  (cytosol)
   Genes: Flavobacterium_frigidarium_A3_bc50__testmultiplegenomes.RAST.CDS.641

7. 5 O 1 Carboxyvinyl 3 phosphoshikimate phosphate lyase chorismate forming, EC 4.2.3.5
   5-O-(1-Carboxyvinyl)-3-phosphoshikimate => Phosphate + Chorismate  (cytosol)
   Genes: Flavobacterium_frigidarium_A3_bc50__testmultiplegenomes.RAST.CDS.1443

8. chorismate pyruvate lyase amino accepting anthranilate forming, EC 4.1.3.27
   Ammonium + Chorismate => H2O + H+ + Pyruvate + Anthranilate  (cytosol)
   Genes: Flavobacterium_frigidarium_A3_bc50__testmultiplegenomes.RAST.CDS.2262 and Flavobacterium_frigidarium_A3_bc50__testmultiplegenomes.RAST.CDS.2263

9. N 5 Phospho D ribosylanthranilate pyrophosphate phosphoribosyl transferase, EC 2.4.2.18
   5-Phospho-alpha-D-ribose 1-diphosphate + Anthranilate => H+ + Diphosphate + N-(5-Phospho-D-ribosyl)anthranilate  (cytosol)
   Genes: Flavobacterium_frigidarium_A3_bc50__testmultiplegenomes.RAST.CDS.2264

10. N 5 Phospho beta D ribosylanthranilate ketol isomerase, EC 5.3.1.24
   N-(5-Phospho-D-ribosyl)anthranilate <=> 1-(2-Carboxyphenylamino)-1-deoxy-D-ribulose 5-phosphate  (cytosol)
   Genes: Flavobacterium_frigidarium_A3_bc50__testmultiplegenomes.RAST.CDS.2267

11. 1 2 Carboxyphenylamino 1 deoxy D ribulose 5 phosphate carboxy lyasecyclizing, EC 4.1.1.48
   H+ + 1-(2-Carboxyphenylamino)-1-deoxy-D-ribulose 5-phosphate => H2O + CO2 + C'-(3-Indolyl)-glycerol 3-phosphate  (cytosol)
   Genes: Flavobacterium_frigidarium_A3_bc50__testmultiplegenomes.RAST.CDS.2266

12. 1S 2R 1 C indol 3 ylglycerol 3 phosphate D glyceraldehyde 3 phosphate lyase, EC 4.1.2.8, 4.2.1.20
   C'-(3-Indolyl)-glycerol 3-phosphate <=> Indole + Glyceraldehyde 3-phosphate  (cytosol)
   Genes: Flavobacterium_frigidarium_A3_bc50__testmultiplegenomes.RAST.CDS.2270 and Flavobacterium_frigidarium_A3_bc50__testmultiplegenomes.RAST.CDS.2268

13. L serine hydro lyase adding indole L tryptophan forming, EC 4.2.1.122, 4.2.1.20
   L-Serine + Indole => H2O + L-Tryptophan  (cytosol)
   Genes: Flavobacterium_frigidarium_A3_bc50__testmultiplegenomes.RAST.CDS.2270 and Flavobacterium_frigidarium_A3_bc50__testmultiplegenomes.RAST.CDS.2268

14. Chorismate pyruvate lyase amino accepting, EC 4.1.3.27
   L-Glutamine + Chorismate => H+ + Pyruvate + L-Glutamate + Anthranilate  (cytosol)
   Genes: Flavobacterium_frigidarium_A3_bc50__testmultiplegenomes.RAST.CDS.2262 and Flavobacterium_frigidarium_A3_bc50__testmultiplegenomes.RAST.CDS.2263

15. Chorismate pyruvatemutase, EC 5.4.99.5
   Chorismate => Prephenate  (cytosol)
   Genes: Flavobacterium_frigidarium_A3_bc50__testmultiplegenomes.RAST.CDS.633 or Flavobacterium_frigidarium_A3_bc50__testmultiplegenomes.RAST.CDS.630

16. prephenate hydro lyase decarboxylating phenylpyruvate forming, EC 4.2.1.51, 4.2.1.91
   H+ + Prephenate => H2O + CO2 + Phenylpyruvate  (cytosol)
   Genes: Flavobacterium_frigidarium_A3_bc50__testmultiplegenomes.RAST.CDS.633 or Flavobacterium_frigidarium_A3_bc50__testmultiplegenomes.RAST.CDS.630

17. Prephenate NAD plus oxidoreductasedecarboxylating, EC 1.3.1.12
   Nicotinamide adenine dinucleotide + Prephenate => CO2 + Nicotinamide adenine dinucleotide - reduced + 3-(4-Hydroxyphenyl)pyruvate  (cytosol)
   Genes: Flavobacterium_frigidarium_A3_bc50__testmultiplegenomes.RAST.CDS.632 or Flavobacterium_frigidarium_A3_bc50__testmultiplegenomes.RAST.CDS.641

18. Prephenate NADP plus oxidoreductasedecarboxylating, EC 1.3.1.13
   Nicotinamide adenine dinucleotide phosphate + Prephenate => CO2 + Nicotinamide adenine dinucleotide phosphate - reduced + 3-(4-Hydroxyphenyl)pyruvate  (cytosol)
   Genes: Flavobacterium_frigidarium_A3_bc50__testmultiplegenomes.RAST.CDS.632

Genes: Flavobacterium_frigidarium_A3_bc50__testmultiplegenomes.RAST.CDS.2270, Flavobacterium_frigidarium_A3_bc50__testmultiplegenomes.RAST.CDS.2268, Flavobacterium_frigidarium_A3_bc50__testmultiplegenomes.RAST.CDS.2262, Flavobacterium_frigidarium_A3_bc50__testmultiplegenomes.RAST.CDS.2263, Flavobacterium_frigidarium_A3_bc50__testmultiplegenomes.RAST.CDS.2264, Flavobacterium_frigidarium_A3_bc50__testmultiplegenomes.RAST.CDS.633, Flavobacterium_frigidarium_A3_bc50__testmultiplegenomes.RAST.CDS.630, Flavobacterium_frigidarium_A3_bc50__testmultiplegenomes.RAST.CDS.1443, Flavobacterium_frigidarium_A3_bc50__testmultiplegenomes.RAST.CDS.632, Flavobacterium_frigidarium_A3_bc50__testmultiplegenomes.RAST.CDS.641, Flavobacterium_frigidarium_A3_bc50__testmultiplegenomes.RAST.CDS.971, Flavobacterium_frigidarium_A3_bc50__testmultiplegenomes.RAST.CDS.2422, Flavobacterium_frigidarium_A3_bc50__testmultiplegenomes.RAST.CDS.1888, Flavobacterium_frigidarium_A3_bc50__testmultiplegenomes.RAST.CDS.910, Flavobacterium_frigidarium_A3_bc50__testmultiplegenomes.RAST.CDS.2266, Flavobacterium_frigidarium_A3_bc50__testmultiplegenomes.RAST.CDS.2267

Subsystem: Phenylalanine, tyrosine and tryptophan biosynthesis